EMBL GEMs Vibrio mangrovi CECT 7927: Fatty acid activation
Organism: Vibrio mangrovi CECT 7927
6 reactions and 2 genes.
The model file names no subsystems; reactions are grouped by the subsystem or pathway that their identifiers have in BiGG, VMH, KEGG or MetaCyc, so a group may be only a fragment of its pathway.

1. Fatty acid  CoA ligase  hexadecanoate (FACOAL160), EC 6.2.1.3
   ATP + CoA + Hexadecanoate (n-C16:0) -> AMP + Palmitoyl-CoA (n-C16:0CoA) + Diphosphate  (cytosol)
   Genes: WP_087480346.1 or WP_087482173.1

2. Fatty acid  CoA ligase  hexadecenoate (FACOAL161)
   ATP + CoA + Hexadecenoate (n-C16:1) -> AMP + Hexadecenoyl-CoA (n-C16:1CoA) + Diphosphate  (cytosol)
   Genes: WP_087482173.1

3. Fatty acid  CoA ligase  octadecanoate (FACOAL180), EC 6.2.1.3
   ATP + CoA + Octadecanoate (n-C18:0) -> AMP + Diphosphate + Stearoyl-CoA (n-C18:0CoA)  (cytosol)
   Genes: WP_087482173.1

4. Fatty acid  CoA ligase  octadecenoate (FACOAL181)
   ATP + CoA + Octadecenoate (n-C18:1) -> AMP + Octadecenoyl-CoA (n-C18:1CoA) + Diphosphate  (cytosol)
   Genes: WP_087482173.1

5. Fatty-acid--CoA ligase (FACOAL200)
   ATP + CoA + Arachidic acid -> AMP + Diphosphate + Arachidyl coenzyme A  (cytosol)
   Genes: WP_087482173.1

6. Fatty-acid--CoA ligase (octanoate) (FACOAL80), EC 6.2.1.3
   ATP + CoA + Octanoate (n-C8:0) -> AMP + Octanoyl-CoA (n-C8:0CoA) + Diphosphate  (cytosol)
   Genes: WP_087482173.1

Genes: WP_087480346.1, WP_087482173.1